# D-Amino acid metabolism - Phocoenobacter atlanticus
KEGG pathway patl00470
Organism: Phocoenobacter atlanticus (Prokaryotes > Bacteria > other Gammaproteobacteria > Phocoenobacter)
Projected from a reference pathway through KEGG orthologs, so not all of it need apply to this organism.
Class: Metabolism > Metabolism of other amino acids

[Reactions]
- L-Alanine <=> D-Alanine (R00401, EC 5.1.1.1). Catalysed by alanine racemase: alr (KGI96_02485).
- D-Alanine => D-Alanyl-D-alanine. ATP + 2 D-Alanine <=> ADP + Orthophosphate + D-Alanyl-D-alanine (R01150, EC 6.3.2.4). Catalysed by D-alanine-D-alanine ligase: KGI96_10905.
- L-Aspartate <=> D-Aspartate (R00491, EC 5.1.1.13). Catalysed by aspartate racemase: KGI96_02925.
- D-Glutamate => UDP-N-acetylmuramoyl-L-alanyl-D-glutamate. ATP + UDP-N-acetylmuramoyl-L-alanine + D-Glutamate <=> ADP + Orthophosphate + UDP-N-acetylmuramoyl-L-alanyl-D-glutamate (R02783, EC 6.3.2.9). Catalysed by UDP-N-acetylmuramoylalanine--D-glutamate ligase: murD (KGI96_10885).
- L-Glutamate <=> D-Glutamate (R00260, EC 5.1.1.3). Catalysed by glutamate racemase: KGI96_09295.
- LL-2,6-Diaminoheptanedioate <=> meso-2,6-Diaminoheptanedioate (R02735, EC 5.1.1.7). Catalysed by diaminopimelate epimerase: dapF (KGI96_08185).
- meso-2,6-Diaminoheptanedioate => L-Lysine. meso-2,6-Diaminoheptanedioate <=> L-Lysine + CO2 (R00451, EC 4.1.1.20). Catalysed by diaminopimelate decarboxylase: lysA (KGI96_07130).

[Compounds on the reference map, across all species]
Pyruvate; L-Glutamate; 2-Oxoglutarate; Oxaloacetate; Glycine; L-Alanine; L-Lysine; L-Aspartate; L-Arginine; L-Glutamine; L-Serine; L-Methionine; L-Ornithine; L-Phenylalanine; Acetaldehyde; L-Cysteine; D-Alanine; Putrescine; L-Histidine; L-Proline; Phenylpyruvate; L-Threonine; D-Glutamate; D-Aspartate; 5-Aminopentanoate; 2,5-Dioxopentanoate; D-Ornithine; N-Acetyl-L-glutamate; LL-2,6-Diaminoheptanedioate; meso-2,6-Diaminoheptanedioate; UDP-N-acetylmuramoyl-L-alanyl-D-glutamate; D-Lysine; D-Serine; D-Proline; D-Arginine; D-Cysteine; D-Glutamine; D-Threonine; D-Methionine; D-Alanyl-D-alanine; 5-Amino-2-oxopentanoic acid; Hydroxyproline; 4-Methylthio-2-oxobutanoic acid; Bacitracin; Cadaverine; D-Lombricine; 5-Oxo-D-proline; D-Phenylalanine; N-Phospho-D-lombricine; 6-Amino-2-oxohexanoate; 2-Amino-4-oxopentanoic acid; cis-4-Hydroxy-D-proline; 1-Pyrroline-2-carboxylate; 5-Guanidino-2-oxopentanoate; 5-D-Glutamyl-D-glutamyl-peptide; (2R,4S)-2,4-Diaminopentanoate; O-D-Alanyl-poly(ribitol phosphate); 1-Pyrroline-4-hydroxy-2-carboxylate; D-Alanyl-alanyl-poly(glycerolphosphate); (2R,5S)-2,5-Diaminohexanoate; N-Acetyl-D-phenylalanine; 2-Amino-5-oxohexanoate; Linatine; 2-Oxo-4-hydroxy-5-aminovalerate; Pyrrole-2-carboxylate; D-Histidine; Staphylopine; (2S)-2-Amino-4-{[(1R)-1-carboxy-2-(1H-imidazol-4-yl)ethyl]amino}butanoate; N-Acetyl-D-glutamate

[Related pathways]
- Glycolysis / Gluconeogenesis; Citrate cycle (TCA cycle); Alanine, aspartate and glutamate metabolism; Glycine, serine and threonine metabolism; Cysteine and methionine metabolism; Lysine biosynthesis; Lysine degradation; Arginine and proline metabolism; Peptidoglycan biosynthesis; Pyruvate metabolism
